Secondary metabolism

Organism: Prunus avium
Source: Plant Reactome R-PAV-2744344; GO: secondary metabolite biosynthetic process (GO:0044550)

Inferred computationally, by protein orthology, from the curated rice pathway; names of forms and residue numbers follow that pathway's proteins.

Part of: Metabolism and regulation
Sub-pathways:
- 13-LOX and 13-HPL pathway
- Anthocyanin biosynthesis (delphinidin 3-O-glucoside)
- Anthocyanin biosynthesis (pelargonidin 3-O-glucoside, cyanidin 3-O-glucoside)
- Carotenoid biosynthesis
- Coumarin biosynthesis (via 2-coumarate)
- Divinyl ether biosynthesis II (13-LOX)
- Ent-kaurene biosynthesis
- Flavonoid biosynthesis
- Galactosylcyclitol biosynthesis
- Geranylgeranyldiphosphate biosynthesis II (plastidic)
- Hydroxycinnamic acid serotonin amides biosynthesis
- Kievitone biosynthesis
- Lactucaxanthin biosynthesis
- Leucodelphinidin biosynthesis
- Leucopelargonidin and leucocyanidin biosynthesis
- Linear furanocoumarin biosynthesis
- Maackiain biosynthesis
- Medicarpin biosynthesis
- Mevalonate pathway
- Momilactone biosynthesis
- Myo-inositol biosynthesis
- Oleoresin sesquiterpene volatiles biosynthesis
- Oryzalexin A-F biosynthesis
- Oryzalexin S biosynthesis
- Oryzalide A biosynthesis
- Phaseic acid biosynthesis
- Phenylpropanoid biosynthesis, initial reactions
- Phenylpropanoid biosynthesis
- Phytic acid biosynthesis
- Phytocassane biosynthesis
- Phytyl-PP biosynthesis
- Polyisoprenoid biosynthesis
- Salicylate biosynthesis
- Secologanin and strictosidine biosynthesis
- Sterol biosynthesis
- Suberin biosynthesis
- Tricin biosynthesis
- UDP-N-acetylgalactosamine biosynthesis
- Wighteone and luteone biosynthesis

Genes (sub-pathways included) (92): F3H, GNA1, HYD1, IPP1, ITPK1, LDOX, LOC110744558, LOC110745789, LOC110748889, LOC110752097, LOC110753313, LOC110753456, LOC110753517, LOC110754738, LOC110757718, LOC110758567, LOC110758620, LOC110762352, LOC110763383, LOC110763385, LOC110765625, LOC110765627, LOC110767468, LOC110768049, LOC110774028, LYC, PSY, Pav_co4019207.1_g010.1.mk, Pav_co4071347.1_g010.1.mk, Pav_sc0000010.1_g080.1.mk, Pav_sc0000044.1_g890.1.mk, Pav_sc0000071.1_g630.1.mk, Pav_sc0000095.1_g1540.1.mk, Pav_sc0000103.1_g440.1.mk, Pav_sc0000107.1_g370.1.mk, Pav_sc0000113.1_g540.1.mk, Pav_sc0000129.1_g1270.1.mk, Pav_sc0000146.1_g580.1.mk, Pav_sc0000175.1_g520.1.mk, Pav_sc0000206.1_g540.1.mk, Pav_sc0000271.1_g140.1.br, Pav_sc0000363.1_g210.1.mk, Pav_sc0000396.1_g750.1.mk, Pav_sc0000410.1_g450.1.mk, Pav_sc0000414.1_g010.1.mk, Pav_sc0000481.1_g360.1.mk, Pav_sc0000544.1_g540.1.mk, Pav_sc0000583.1_g480.1.mk, Pav_sc0000625.1_g120.1.mk, Pav_sc0000700.1_g1620.1.mk, Pav_sc0000700.1_g440.1.mk, Pav_sc0000714.1_g010.1.mk, Pav_sc0000714.1_g230.1.mk, Pav_sc0000719.1_g810.1.mk, Pav_sc0000720.1_g080.1.mk, Pav_sc0000773.1_g030.1.mk, Pav_sc0000843.1_g710.1.br, Pav_sc0000877.1_g1900.1.br, Pav_sc0000877.1_g300.1.br, Pav_sc0001015.1_g400.1.mk, Pav_sc0001040.1_g410.1.mk, Pav_sc0001040.1_g480.1.mk, Pav_sc0001196.1_g1070.1.br, Pav_sc0001203.1_g140.1.mk, Pav_sc0001243.1_g080.1.mk, Pav_sc0001305.1_g640.1.mk, Pav_sc0001355.1_g120.1.mk, Pav_sc0001518.1_g830.1.mk, Pav_sc0001529.1_g160.1.mk, Pav_sc0001529.1_g220.1.mk, Pav_sc0001580.1_g270.1.mk, Pav_sc0001630.1_g090.1.mk, Pav_sc0001747.1_g040.1.mk, Pav_sc0001936.1_g050.1.mk, Pav_sc0001983.1_g040.1.br, Pav_sc0001983.1_g090.1.mk, Pav_sc0002181.1_g060.1.mk, Pav_sc0002233.1_g170.1.mk, Pav_sc0002286.1_g060.1.mk, Pav_sc0002359.1_g230.1.mk, Pav_sc0002360.1_g850.1.mk, Pav_sc0003135.1_g020.1.mk, Pav_sc0003218.1_g080.1.mk, Pav_sc0003868.1_g060.1.br, Pav_sc0005064.1_g030.1.mk, Pav_sc0006281.1_g050.1.mk, Pav_sc0007703.1_g010.1.mk, Pav_sc0009120.1_g010.1.mk, Pav_sc0009428.1_g010.1.mk, Pav_sc0011351.1_g010.1.mk, SMT3, SSL3